Gut microbiome atlas model msp_1851: Streptomycin biosynthesis
Organism: unclassified Blautia (metagenomic species pangenome msp_1851)
4 reactions.
The model file names no subsystems; reactions are grouped by the subsystem or pathway that their identifiers have in BiGG, VMH, KEGG or MetaCyc, so a group may be only a fragment of its pathway.

1. ATP:D-glucose 6-phosphotransferase (rxn00216), EC 2.7.1.1, 2.7.1.2
   ATP + D-Glucose → ADP + D-glucose-6-phosphate  (cytosol)

2. 1D-myo-Inositol 3-phosphate phosphahydrolase (rxn00883), EC 3.1.3.25
   H2O + Inositol 3-phosphate → Phosphate + H+ + L-Inositol  (cytosol)

3. dTTP:alpha-D-glucose-1-phosphate thymidylyltransferase (rxn01675), EC 2.7.7.24, 2.7.7.33
   Glucose-1-phosphate + TTP ⇌ PPi + dTDPglucose  (cytosol)

4. dTDP-6-deoxy-L-mannose:NADP+ 4-oxidoreductase (rxn02003), EC 1.1.1.133
   NADPH + H+ + dTDP-4-oxo-L-rhamnose → NADP + dTDP-rhamnose  (cytosol)